Lipoprotein biosynthesis (signal peptide cleavage) in Mycolicibacterium pulveris

Class: Protein modification. Proteins placed by automatic annotation (unreviewed entries).

Other members. Genes: lspA (MPUL_50530, A0A7I7UQY3)
